L-threonine biosynthesis in Gimesia alba

Class: Amino-acid biosynthesis. Proteins placed by automatic annotation (unreviewed entries).

Sub-pathway: L-threonine from L-aspartate
Step 1 of 5: aspartate kinase (EC 2.7.2.4). Genes: lysC (Pan241w_25010, A0A517REW7)
  L-aspartate + ATP = 4-phospho-L-aspartate + ADP [RHEA:23776]
Step 2 of 5: aspartate-semialdehyde dehydrogenase (EC 1.2.1.11). Genes: asd2 (Pan241w_23170, A0A517REE1)
  L-aspartate 4-semialdehyde + phosphate + NADP(+) = 4-phospho-L-aspartate + NADPH + H(+) [RHEA:24284]
Step 3 of 5: homoserine dehydrogenase (EC 1.1.1.3). Genes: hom (Pan241w_04590, A0A517R942)
  L-homoserine + NADP(+) = L-aspartate 4-semialdehyde + NADPH + H(+) [RHEA:15761]
Step 5 of 5: threonine synthase (EC 4.2.3.1). Genes: thrC_3 (Pan241w_59610, A0A517RPL7)
  O-phospho-L-homoserine + H2O = L-threonine + phosphate [RHEA:10840]
